XMP biosynthesis via de novo pathway in Halopseudomonas salegens

Class: Purine metabolism. Proteins placed by automatic annotation (unreviewed entries).

Sub-pathway: XMP from IMP
Step 1 of 1: IMP dehydrogenase (EC 1.1.1.205). Genes: guaB (SAMN05216210_2567, A0A1H2GV69)
  IMP + NAD(+) + H2O = XMP + NADH + H(+) [RHEA:11708]
